Organism: Catharus ustulatus. Proteins placed by automatic annotation (unreviewed entries).

Member: Delta(14)-sterol reductase (EC 1.3.1.70). Genes: LBR (A0A8C3Y2R8)
  4,4-dimethyl-5alpha-cholesta-8,24-dien-3beta-ol + NADP(+) = 4,4-dimethyl-5alpha-cholesta-8,14,24-trien-3beta-ol + NADPH + H(+) [RHEA:18561]
  4,4-dimethyl-8,14-cholestadien-3beta-ol + NADPH + H(+) = 4,4-dimethyl-5alpha-cholest-8-en-3beta-ol + NADP(+) [RHEA:46812]
  5alpha-cholest-8,14-dien-3beta-ol + NADPH + H(+) = 5alpha-cholest-8-en-3beta-ol + NADP(+) [RHEA:46456]
Member: diphosphomevalonate decarboxylase (EC 4.1.1.33). Genes: MVD (A0A8C3UP19)
  (R)-5-diphosphomevalonate + ATP = isopentenyl diphosphate + ADP + CO2 + phosphate [RHEA:23732]
Member: 7-dehydrocholesterol reductase (EC 1.3.1.21). Genes: DHCR7 (A0A8C3Y6P6)
  cholesterol + NADP(+) = 7-dehydrocholesterol + NADPH + H(+) [RHEA:23984]
  7-dehydrodesmosterol + NADPH + H(+) = desmosterol + NADP(+) [RHEA:46740]

Pathway: cholesterol biosynthesis (steroid biosynthesis) in Catharus ustulatus.
